Organism: Mus musculus (translated from human by orthology)
Evidence: text mining, prediction, high-throughput screens or automatic expansion of pathway diagrams; not curated as such by hand

Text-mined or predicted regulation:
Vdr (Vitamin D3 receptor) induces transcription of [this gene product] [ExTRI, ReMap, DoRothEA confidence D; PMID 23579488]
Transcription factors without a cited paper, each regulates transcription of [this gene product]: Adnp, Atf1, Atf3, Atf7, Bhlhe40, Brf2, Creb1, Esrra, Fosl1, Fosl2, Gm28047, Hsf1, Ikzf1, Irf9, Klf5, Maz, Mbd3, Mnt, Ncoa1, Ncoa2, Neurod1, Nfe2l2, Nfya, Nr1h2, Nr2f2, Nr2f6, Nrf1, Six5, Sox9, Sp1, Srebf2, Tcf4, Tcf7l2, Zbtb7a, Zfp384, Zhx1 [ReMap, DoRothEA confidence D]; Batf, Bcl11a, E2f6, Ebf1, Ep300, Gabpa, Irf4, Mef2a, Nfkb1, Pax5, Rad21, Smc3, Spi1, Tcf12 [ENCODE-distal]; Cebpa, Fos, Foxa1, Gata2, Gata3, Stat1, Tfap2c, Znf263 [PAZAR, DoRothEA confidence D]; Ctcf, Egr1 [ENCODE-distal, PAZAR, DoRothEA confidence D]; Esr1 [PAZAR, ReMap, DoRothEA confidence B]; Grhl2 [ARACNe-GTEx, ReMap, DoRothEA confidence C]; Hnf4a [HOCOMOCO, JASPAR, PAZAR, DoRothEA confidence C]; Jun [ENCODE-proximal, JASPAR, ReMap, DoRothEA confidence C]; Jund, Nr3c1 [ENCODE-proximal, ReMap, DoRothEA confidence D]; Nr2f1, Rfx5, Rxra, Zkscan1 [HOCOMOCO, ReMap, DoRothEA confidence C]; Snai2 [HOCOMOCO, JASPAR, ReMap, DoRothEA confidence C]; Znf143 [ENCODE-distal, ReMap, DoRothEA confidence D]; Znf24 [JASPAR, ReMap, DoRothEA confidence C]

Target: Sult2b1
Identifier: O35400
Protein name: Sulfotransferase 2B1